Pathway: Cytoskeleton in muscle cells - Bos taurus (cow)
KEGG pathway bta04820
Organism: Bos taurus (cow) (Eukaryotes > Animals > Mammals > Artiodactyla)
Derived from the reference map by orthology, which does not show that the pathway is active here.
Class: Cellular Processes > Cell motility

[Genes]
- AMPD1 (512748): AMP deaminase 1 [K01490; EC 3.5.4.6]
- AMPD2 (514185): AMP deaminase 2 [K01490; EC 3.5.4.6]
- AMPD3 (519803): LOW QUALITY PROTEIN: AMP deaminase 3 [K01490; EC 3.5.4.6]
- ATP1A1 (282144): sodium/potassium-transporting ATPase subunit alpha-1 [K01539; EC 7.2.2.13]
- ATP1A3 (282598): sodium/potassium-transporting ATPase subunit alpha-3 isoform X1 [K01539; EC 7.2.2.13]
- ATP1A2 (515161): sodium/potassium-transporting ATPase subunit alpha-2 [K01539; EC 7.2.2.13]
- ATP1A4 (537960): sodium/potassium-transporting ATPase subunit alpha-4 [K01539; EC 7.2.2.13]
- ATP1B2 (282562): sodium/potassium-transporting ATPase subunit beta-2 [K01540]
- ATP1B4 (510026): protein ATP1B4 [K01540]
- ATP1B1 (519758): sodium/potassium-transporting ATPase subunit beta-1 [K01540]
- ATP1B3 (532844): sodium/potassium-transporting ATPase subunit beta-3 [K01540]
- ENO1 (281141): alpha-enolase [K01689; EC 4.2.1.11]
- ENO2 (526006): gamma-enolase [K01689; EC 4.2.1.11]
- ENO3 (540303): beta-enolase [K01689; EC 4.2.1.11]
- 614741: formin-2 [K02184]
- DAAM1 (513742): disheveled-associated activator of morphogenesis 1 [K04512]
- DAAM2 (783665): disheveled-associated activator of morphogenesis 2 isoform X2 [K04512]
- COMP (281088): cartilage oligomeric matrix protein precursor [K04659]
- THBS2 (338092): thrombospondin-2 precursor [K04659]
- THBS3 (504323): thrombospondin-3 precursor [K04659]
- THBS4 (541281): thrombospondin-4 precursor [K04659]
- DCN (280760): decorin [K04660]
- LAMA2 (100138434): laminin subunit alpha-2 [K05637]
- LAMA1 (506387): laminin subunit alpha-1 isoform X1 [K05637]
- ACTB (280979): actin, cytoplasmic 1 [K05692]
- ACTG1 (404122): actin, cytoplasmic 2 [K05692]
- VCL (783645): vinculin [K05700]
- FN1 (280794): fibronectin precursor [K05717]
- ITGB1 (281876): integrin beta-1 precursor [K05719]
- MYL1 (317657): myosin light chain 1/3, skeletal muscle isoform [K05738]
- DIAPH1 (786565): protein diaphanous homolog 1 isoform X1 [K05740]
- DIAPH3 (525628): protein diaphanous homolog 3 [K05745]
- TNNC1 (509486): troponin C, slow skeletal and cardiac muscles [K05865]
- SPTA1 (505122): spectrin alpha chain, erythrocytic 1 [K06114]
- SPTAN1 (540108): spectrin alpha chain, non-erythrocytic 1 [K06114]
- SPTBN1 (526027): spectrin beta chain, non-erythrocytic 1 [K06115]
- SPTBN5 (531014): spectrin beta chain, non-erythrocytic 5 isoform X1 [K06115]
- SPTBN4 (537578): spectrin beta chain, non-erythrocytic 4 [K06115]
- COL1A1 (282187): collagen alpha-1(I) chain precursor [K06236]
- COL1A2 (282188): collagen alpha-2(I) chain precursor [K06236]
- COL4A1 (282191): collagen alpha-1(IV) chain precursor [K06237]
- COL4A3 (317711): collagen alpha-3(IV) chain precursor [K06237]
- COL4A4 (407107): collagen alpha-4(IV) chain isoform X1 [K06237]
- COL4A2 (508632): collagen alpha-2(IV) chain isoform X1 [K06237]
- COL4A5 (511602): collagen alpha-5(IV) chain [K06237]
- COL4A6 (523526): collagen alpha-6(IV) chain isoform X3 [K06237]
- COL6A2 (282194): collagen alpha-2(VI) chain precursor [K06238]
- COL6A1 (511422): collagen alpha-1(VI) chain precursor [K06238]
- COL6A6 (530102): collagen alpha-6(VI) chain [K06238]
- COL6A3 (530657): collagen alpha-3(VI) chain [K06238]
- COL6A5 (785805): collagen alpha-5(VI) chain [K06238]
- AGRN (525795): agrin isoform X2 [K06254]
- HSPG2 (444872): basement membrane-specific heparan sulfate proteoglycan core protein isoform X8 [K06255]
- SDC1 (529759): syndecan-1 precursor [K06257]
- DAG1 (281439): dystroglycan 1 precursor [K06265]
- TLN2 (528252): talin-2 isoform X1 [K06271]
- TLN1 (783470): talin-1 [K06271]
- ZYX (768226): zyxin [K06273]
- ITGA2B (515011): integrin alpha-IIb [K06476]
- ITGA1 (535951): integrin alpha-1 isoform X1 [K06480]
- ITGA2 (281872): integrin alpha-2 precursor [K06481]
- ITGA3 (508490): integrin alpha-3 precursor [K06482]
- ITGA4 (282882): integrin alpha-4 precursor [K06483]
- ITGA5 (281873): integrin alpha-5 [K06484]
- ITGA6 (535043): integrin alpha-6 precursor [K06485]
- ITGAV (281875): integrin alpha-V precursor [K06487]
- ITGB3 (282642): integrin beta-3 precursor [K06493]
- ITGB4 (506995): integrin beta-4 precursor [K06525]
- ITGA7 (506953): integrin alpha-7 [K06583]
- ITGA8 (511976): integrin alpha-8 [K06584]
- ITGA9 (532127): integrin alpha-9 precursor [K06585]
- ITGA10 (506526): integrin alpha-10 precursor [K06586]
- ITGA11 (523755): integrin alpha-11 isoform X1 [K06587]
- ITGB5 (282564): integrin beta-5 precursor [K06588]
- ITGB6 (282644): integrin beta-6 precursor [K06589]
- ITGB7 (514031): integrin beta-7 precursor [K06590]
- ITGB8 (536286): integrin beta-8 precursor [K06591]
- VCAN (282662): versican [K06793]
- FBN1 (281154): fibrillin 1 [K06825]
- NID2 (521854): nidogen-2 precursor [K06826]
- NID1 (534319): nidogen-1 precursor [K06826]
- DSG2 (508151): desmoglein-2 precursor [K07597]
- DSC2 (281128): desmocollin-2 precursor [K07601]
- VIM (280955): vimentin [K07606]
- DES (280765): desmin [K07610]
- LMNB2 (516326): lamin-B2 [K07611]
- LMNB1 (540643): lamin-B1 [K07611]
- BGN (280733): biglycan [K08118]
- COL9A1 (282195): collagen alpha-1(IX) chain [K08131]
- COL9A2 (505942): collagen alpha-2(IX) chain [K08131]
- COL9A3 (789493): collagen alpha-3(IX) chain [K08131]
- CAPN3 (281663): calpain-3 [K08573; EC 3.4.22.54]
- ANK2 (539238): ankyrin-2 isoform X2 [K09255]
- ANK3 (511203): ankyrin-3 [K09259]
- 101904481: tropomyosin alpha-3 chain-like isoform X1 [K09290]
- 101906472: tropomyosin alpha-3 chain-like isoform X1 [K09290]
- 104970173: tropomyosin alpha-3 chain-like isoform X1 [K09290]
- TPM3 (497019): tropomyosin alpha-3 chain [K09290]
- CSRP2 (539381): cysteine and glycine-rich protein 2 [K09377]
- CSRP3 (540407): cysteine and glycine-rich protein 3 [K09377]
- CSRP1 (615329): cysteine and glycine-rich protein 1 [K09377]
- JUP (445543): junction plakoglobin [K10056]
- MYL2 (505519): myosin regulatory light chain 2, ventricular/cardiac muscle isoform [K10351]
- MYH10 (317655): myosin-10 [K10352]
- MYH9 (404108): myosin-9 [K10352]
- MYH14 (514212): myosin-14 isoform X1 [K10352]
- MYH11 (530050): myosin-11 [K10352]
- ACTA1 (281592): actin, alpha skeletal muscle [K10354]
- CAPZA2 (493728): F-actin-capping protein subunit alpha-2 [K10364]
- CAPZA1 (534656): F-actin-capping protein subunit alpha-1 [K10364]
- CAPZA3 (539160): F-actin-capping protein subunit alpha-3 [K10364]
- CAPZB (338052): F-actin-capping protein subunit beta [K10365]
- DMD (537655): dystrophin isoform X11 [K10366]
- TMOD4 (505645): tropomodulin-4 [K10370]
- TMOD2 (532085): tropomodulin-2 [K10370]
- TMOD3 (533257): tropomodulin-3 [K10370]
- TMOD1 (780784): tropomodulin-1 [K10370]
- TNNI1 (100301375): troponin I, slow skeletal muscle [K10371]
- TNNT1 (282095): troponin T, slow skeletal muscle [K10372]
- TPM1 (281544): tropomyosin alpha-1 chain [K10373]
- TPM2 (497015): tropomyosin beta chain [K10374]
- TPM4 (535277): tropomyosin alpha-4 chain [K10375]
- DSP (514360): desmoplakin [K10381]
- PLEC (786966): plectin isoform X1 [K10388]
- TRIM54 (535320): tripartite motif-containing protein 54 [K10653]
- TRIM55 (616362): tripartite motif-containing protein 55 [K10654]
- TRIM63 (528912): E3 ubiquitin-protein ligase TRIM63 [K10655; EC 2.3.2.27]
- TNNC2 (615428): troponin C, skeletal muscle [K12042]
- TNNI2 (506434): troponin I, fast skeletal muscle [K12043]
- TNNI3 (511094): troponin I, cardiac muscle [K12044]
- TNNT2 (286816): troponin T, cardiac muscle [K12045]
- TNNT3 (282096): troponin T, fast skeletal muscle [K12046]
- ACTC1 (533219): actin, alpha cardiac muscle 1 [K12314]
- ACTG2 (281595): actin, gamma-enteric smooth muscle [K12315]
- MYBPC1 (510763): myosin-binding protein C, slow-type [K12557]
- MYBPC2 (112442206): myosin-binding protein C, fast-type isoform X2 [K12558]
- SGCD (517059): delta-sarcoglycan [K12563]
- SGCG (506155): gamma-sarcoglycan [K12564]
- SGCA (541308): alpha-sarcoglycan precursor [K12565]
- SGCB (535372): beta-sarcoglycan [K12566]
- TTN (540561): titin [K12567; EC 2.7.11.1]
- MYBPC3 (767614): myosin binding protein C, cardiac [K12568]
- EMD (399681): emerin [K12569]
- LMNA (404144): lamin [K12641]
- PKP2 (537784): plakophilin 2 [K12642]
- MYL3 (618352): myosin light chain 3 [K12749]
- MYL4 (504201): myosin light chain 4 [K12750]
- MYL7 (508257): myosin regulatory light chain 2, atrial isoform [K12754]
- MYL9 (505964): myosin regulatory light polypeptide 9 [K12755]
- MYL11 (514106): myosin regulatory light chain 2, skeletal muscle isoform [K12758]
- ELN (280781): elastin [K14211]
- FHL1 (509056): four and a half LIM domains protein 1 isoform 3 [K14365]
- FHL2 (510008): four and a half LIM domains protein 2 [K14380]
- SDC2 (615785): syndecan-2 precursor [K16336]
- SDC3 (618198): syndecan 3 [K16337]
- SDC4 (508133): syndecan-4 [K16338]
- THBS1 (281530): thrombospondin-1 precursor [K16857]
- FBLN2 (511854): fibulin-2 isoform X1 [K17307]
- FBLN1 (514588): fibulin-1 precursor [K17307]
- OBSCN (537193): LOW QUALITY PROTEIN: obscurin [K17531; EC 2.7.11.1]
- MYH6 (100296004): myosin-6 [K17751]
- MYH7 (282714): myosin-7 [K17751]
- NEB (407121): nebulin isoform X1 [K18267]
- SYNE1 (107131177): nesprin-1 isoform X12 [K19326]
- SYNE2 (540504): nesprin-2 [K19346]
- SUN1 (100847692): SUN domain-containing protein 1 isoform X4 [K19347]
- SUN2 (618392): SUN domain-containing protein 2 [K19347]
- LBR (509348): delta(14)-sterol reductase LBR [K19532; EC 1.3.1.70]
- COL3A1 (510833): collagen type III alpha [K19720]
- COL5A1 (100848491): collagen type V/XI/XXIV/XXVII, alpha [K19721]
- COL11A1 (287013): collagen type V/XI/XXIV/XXVII, alpha [K19721]
- COL5A3 (507881): collagen type V/XI/XXIV/XXVII, alpha [K19721]
- COL27A1 (513668): collagen type V/XI/XXIV/XXVII, alpha [K19721]
- COL11A2 (515435): collagen type V/XI/XXIV/XXVII, alpha [K19721]
- COL24A1 (531254): collagen type V/XI/XXIV/XXVII, alpha [K19721]
- COL5A2 (538590): collagen type V/XI/XXIV/XXVII, alpha [K19721]
- PDLIM7 (533851): PDZ and LIM domain protein 7 isoform 2 [K19867]
- LDB3 (536781): LIM domain-binding protein 3 [K19867]
- MYOT (507884): myotilin [K19875]
- TCAP (513257): telethonin [K19879]
- ACTN2 (536607): alpha-actinin-2 [K21073]
- ACTN3 (539375): alpha-actinin-3 [K21073]
- ANKRD1 (510376): ankyrin repeat domain-containing protein 1 [K21433]
- ANKRD2 (100847218): LOW QUALITY PROTEIN: ankyrin repeat domain-containing protein 2 [K21434]
- ANKRD23 (100296784): ankyrin repeat domain-containing protein 23 isoform X2 [K21438]
- SYNE3 (520207): nesprin-3 [K21761]
- MYPN (527123): myopalladin isoform X1 [K22028]
- LMOD3 (509978): leiomodin-3 [K22030]
- LMOD2 (521024): leiomodin-2 [K22030]
- LMOD1 (532090): leiomodin-1 [K22030]
- SSPN (613989): sarcospan [K22194]
- FBN2 (540017): fibrillin 2/3 [K23342]
- FBN3 (787458): fibrillin 2/3 [K23342]
- PDLIM2 (512907): PDZ and LIM domain protein 2 [K23353]
- PDLIM4 (515410): PDZ and LIM domain protein 4 [K23353]
- PDLIM3 (538516): PDZ and LIM domain protein 3 [K23353]
- PDLIM1 (614675): PDZ and LIM domain protein 1 [K23353]
- SPTBN2 (132344210): spectrin beta chain, non-erythrocytic 2 isoform X1 [K23932]
- FMNL3 (540105): formin-like protein 3 [K23957]
- FMNL2 (788312): formin-like protein 2 [K23957]
- FMNL1 (788992): formin-like protein 1 isoform X1 [K23957]
- INF2 (538493): inverted formin-2 isoform X5 [K23958]
- SNTA1 (527488): alpha-1-syntrophin [K24063]
- SNTB1 (617927): beta-1-syntrophin [K24064]
- SNTB2 (786534): beta-2-syntrophin [K24064]
- SYNPO2 (540340): synaptopodin-2 [K24066]
- MYH1 (281337): myosin-1 [K24220]
- MYH3 (281338): myosin-3 [K24220]
- MYH8 (281339): myosin-8 [K24220]
- MYH4 (408020): myosin-4 [K24220]
- MYH13 (511687): myosin-13 [K24220]
- MYH7B (521764): LOW QUALITY PROTEIN: myosin-7B [K24220]
- MYH15 (526674): myosin-15 [K24220]
- MYH2 (788772): myosin-2 [K24220]
- FHL3 (504795): four and a half LIM domains protein 3 [K24414]
- NRAP (532640): nebulin-related-anchoring protein [K24421]
- MYBPH (510169): myosin-binding protein H [K24494]
- MYBPHL (538875): myosin-binding protein H-like [K24494]
- MYOM2 (524077): myomesin-2 [K24495]
- MYOM3 (532872): myomesin-3 [K24495]
- MYOM1 (538404): myomesin-1 [K24495]
- NEBL (517987): nebulette [K25865]
- MYOZ1 (281939): myozenin-1 [K26050]
- MYOZ2 (540487): myozenin-2 [K26050]
- MYOZ3 (613741): myozenin-3 [K26050]
- DTNA (541153): dystrobrevin alpha [K26998]
- SGCE (407209): epsilon-sarcoglycan [K27061]
- SGCZ (132344024): zeta-sarcoglycan [K27062]
- XIRP2 (506090): xin actin-binding repeat-containing protein [K27381]
- XIRP1 (509670): xin actin-binding repeat-containing protein [K27381]
- CKM (286822): creatine kinase M-type [K27382; EC 2.7.3.2]
- FLNC (528415): filamin-C [K27393]
- TMEM43 (404066): transmembrane protein 43 [K27488]
